# Arginine and proline metabolism - Cutibacterium equinum
KEGG pathway cequ00330
Organism: Cutibacterium equinum (Prokaryotes > Bacteria > Actinomycetota > Cutibacterium)
The steps and any description are KEGG's general ones. This genome's genes are matched to them by orthology.
Class: Metabolism > Amino acid metabolism

## Proline biosynthesis, glutamate => proline (module M00015, complete in this genome)
(1) L-Glutamate => L-Glutamyl 5-phosphate. ATP + L-Glutamate <=> ADP + L-Glutamyl 5-phosphate (R00239, EC 2.7.2.11). Catalysed by glutamate 5-kinase: proB (O6R08_03805).
(2) L-Glutamyl 5-phosphate => L-Glutamate 5-semialdehyde. L-Glutamate 5-semialdehyde + Orthophosphate + NADP+ <=> L-Glutamyl 5-phosphate + NADPH + H+ (R03313, EC 1.2.1.41). Catalysed by glutamate-5-semialdehyde dehydrogenase: O6R08_03810.
(3) L-Glutamate 5-semialdehyde <=> (S)-1-Pyrroline-5-carboxylate. L-Glutamate 5-semialdehyde <=> (S)-1-Pyrroline-5-carboxylate + H2O (R03314). Non-enzymatic.
(4) (S)-1-Pyrroline-5-carboxylate <=> L-Proline. L-Proline + NADP+ <=> (S)-1-Pyrroline-5-carboxylate + NADPH + H+ (R01251, EC 1.5.1.2). Catalysed by pyrroline-5-carboxylate reductase: proC (O6R08_01420).

## Proline degradation, proline => glutamate (module M00970, complete in this genome)
(1) L-Proline => (S)-1-Pyrroline-5-carboxylate. L-Proline + Quinone <=> (S)-1-Pyrroline-5-carboxylate + Hydroquinone (R01253, EC 1.5.5.2). Catalysed by proline dehydrogenase: O6R08_01405; RHH-type transcriptional regulator, proline utilization regulon repressor / proline dehydrogenase / delta 1-pyrroline-5-carboxylate dehydrogenase: O6R08_02870.
(2) (S)-1-Pyrroline-5-carboxylate <=> L-Glutamate 5-semialdehyde. L-Glutamate 5-semialdehyde <=> (S)-1-Pyrroline-5-carboxylate + H2O (R03314). Non-enzymatic.
(3) L-Glutamate 5-semialdehyde => L-Glutamate. L-Glutamate 5-semialdehyde + NADP+ + H2O <=> L-Glutamate + NADPH + H+ (R13148, EC 1.2.1.88). Catalysed by RHH-type transcriptional regulator, proline utilization regulon repressor / proline dehydrogenase / delta 1-pyrroline-5-carboxylate dehydrogenase: O6R08_02870.

## Further reactions
* N-Acetylputrescine => N4-Acetylaminobutanal. N-Acetylputrescine + H2O + Oxygen <=> N4-Acetylaminobutanal + Ammonia + Hydrogen peroxide (R04025, EC 1.4.3.4). Catalysed by monoamine oxidase: O6R08_01140.
* (S)-1-Pyrroline-5-carboxylate <=> L-Proline. L-Proline + NAD+ <=> (S)-1-Pyrroline-5-carboxylate + NADH + H+ (R01248, EC 1.5.1.2). Catalysed by pyrroline-5-carboxylate reductase: proC.
* 4-Guanidinobutanamide => 4-Guanidinobutanoate. 4-Guanidinobutanamide + H2O <=> 4-Guanidinobutanoate + Ammonia (R03180, EC 3.5.1.4). Catalysed by amidase: O6R08_09425.
* L-Glutamate 5-semialdehyde => L-Glutamate. L-Glutamate 5-semialdehyde + NAD+ + H2O <=> L-Glutamate + NADH + H+ (R00245, EC 1.2.1.88). Catalysed by RHH-type transcriptional regulator, proline utilization regulon repressor / proline dehydrogenase / delta 1-pyrroline-5-carboxylate dehydrogenase: O6R08_02870.
* (S)-1-Pyrroline-5-carboxylate => L-Glutamate. (S)-1-Pyrroline-5-carboxylate + NAD+ + 2 H2O <=> L-Glutamate + NADH + H+ (R00707, EC 1.2.1.88). Catalysed by RHH-type transcriptional regulator, proline utilization regulon repressor / proline dehydrogenase / delta 1-pyrroline-5-carboxylate dehydrogenase: O6R08_02870.
* L-1-Pyrroline-3-hydroxy-5-carboxylate => Hydroxyproline. Hydroxyproline + NAD+ <=> L-1-Pyrroline-3-hydroxy-5-carboxylate + NADH + H+ (R03291, EC 1.5.1.2). Catalysed by pyrroline-5-carboxylate reductase: proC.
* L-1-Pyrroline-3-hydroxy-5-carboxylate => Hydroxyproline. Hydroxyproline + NADP+ <=> L-1-Pyrroline-3-hydroxy-5-carboxylate + NADPH + H+ (R03293, EC 1.5.1.2). Catalysed by pyrroline-5-carboxylate reductase: proC.
* L-4-Hydroxyglutamate semialdehyde => L-erythro-4-Hydroxyglutamate. L-erythro-4-Hydroxyglutamate + NADH + H+ <=> L-4-Hydroxyglutamate semialdehyde + NAD+ + H2O (R05051, EC 1.2.1.88). Catalysed by RHH-type transcriptional regulator, proline utilization regulon repressor / proline dehydrogenase / delta 1-pyrroline-5-carboxylate dehydrogenase: O6R08_02870.
* L-1-Pyrroline-3-hydroxy-5-carboxylate => L-erythro-4-Hydroxyglutamate. L-1-Pyrroline-3-hydroxy-5-carboxylate + NAD+ + 2 H2O <=> L-erythro-4-Hydroxyglutamate + NADH + H+ (R04444, EC 1.2.1.88). Catalysed by RHH-type transcriptional regulator, proline utilization regulon repressor / proline dehydrogenase / delta 1-pyrroline-5-carboxylate dehydrogenase: O6R08_02870.
* L-1-Pyrroline-3-hydroxy-5-carboxylate => L-erythro-4-Hydroxyglutamate. L-1-Pyrroline-3-hydroxy-5-carboxylate + NADP+ + 2 H2O <=> L-erythro-4-Hydroxyglutamate + NADPH + H+ (R04445, EC 1.2.1.88). Catalysed by RHH-type transcriptional regulator, proline utilization regulon repressor / proline dehydrogenase / delta 1-pyrroline-5-carboxylate dehydrogenase: O6R08_02870.
* D-Proline => 5-Aminopentanoate. 5-Aminopentanoate <=> D-Proline (R02825, EC 1.4.1.12). Catalysed by 2,4-diaminopentanoate dehydrogenase: ord (O6R08_10890).
* Peptide => L-Proline. Peptide + H2O <=> L-Proline + Peptide (R00135, EC 3.4.11.5). Catalysed by proline iminopeptidase: pip (O6R08_04155).

## Modules complete in this genome
* Proline biosynthesis, glutamate => proline (M00015)
* Proline degradation, proline => glutamate (M00970)
